sucrose biosynthesis III in Roseitalea porphyridii
Subsystem of Roseitalea-porphyridii (paromita98/RECONSTRUCTION-OF-GENOME-SCALE-METABOLIC-MODEL), a genome-scale metabolic model of Roseitalea porphyridii. It holds 4 reactions and 1 gene.

1. D-glucose-6-phosphate aldose-ketose-isomerase (rxn00558_c0), EC 5.3.1.9
   D-glucose-6-phosphate <=> D-fructose-6-phosphate  (cytosol)
   Genes: NZ_CP036532_1_778267_776726

2. beta-D-Glucose 6-phosphate ketol-isomerase (rxn02380_c0), EC 5.3.1.9
   beta-D-Glucose 6-phosphate <=> D-fructose-6-phosphate  (cytosol)
   Genes: NZ_CP036532_1_778267_776726

3. alpha-D-Glucose 6-phosphate ketol-isomerase (rxn01977_c0), EC 5.3.1.9
   D-glucose-6-phosphate <=> beta-D-Glucose 6-phosphate  (cytosol)
   Genes: NZ_CP036532_1_778267_776726

4. alpha-D-Glucose 6-phosphate ketol-isomerase (rxn15364_c0), EC 5.3.1.9
   6-O-phosphonato-alpha-D-glucopyranose <=> 6-O-phosphonato-beta-D-fructofuranose  (cytosol)
   Genes: NZ_CP036532_1_778267_776726